Organism: Rattus norvegicus (translated from human by orthology)

Regulation collected from pathway and interaction resources:
1. Ripk3 acts on [this gene product] [PhosphoPoint, SPIKE; PMID 14743216]
2. Foxp3 regulates transcription of [this gene product] [HTRIdb; PMID 20554955]
3. Binding partners, no direction known: Apc [SPIKE; PMID 20936779]; Ube2i [SPIKE; PMID 20936779]

Target: Specc1l
Identifier: A0A8I5ZSC5